Organism: Physcomitrium patens
Source: MapMan bin assignment (MapMan 3, cosmoss V1.6)

Genes assigned to this bin (3):
- Pp1s1_300V6.1
- Pp1s1_300V6.2
- Pp1s385_43V6.1

MapMan bin: major CHO metabolism > synthesis > sucrose > FBPase
Identifier: 2.1.1.3
Parent bin: major CHO metabolism > synthesis > sucrose
